Pathway: Tryptophan metabolism - Antechinus flavipes (yellow-footed antechinus)
KEGG pathway afz00380
Organism: Antechinus flavipes (yellow-footed antechinus) (Eukaryotes > Animals > Mammals > other Metatheria)
Derived from the reference map by orthology, which does not show that the pathway is active here.
Class: Metabolism > Amino acid metabolism

[Tryptophan metabolism, tryptophan => kynurenine => 2-aminomuconate (module M00038, complete in this genome)]
1) L-Tryptophan => L-Formylkynurenine. L-Tryptophan + Oxygen <=> L-Formylkynurenine (R00678, EC 1.13.11.11). Catalysed by tryptophan 2,3-dioxygenase: TDO2 (127540149).
2) L-Formylkynurenine => L-Kynurenine. L-Formylkynurenine + H2O <=> Formate + L-Kynurenine (R01959, EC 3.5.1.9). Catalysed by arylformamidase: AFMID (127560693).
3) L-Kynurenine => 3-Hydroxy-L-kynurenine. L-Kynurenine + Oxygen + NADPH + H+ <=> 3-Hydroxy-L-kynurenine + NADP+ + H2O (R01960, EC 1.14.13.9). Catalysed by kynurenine 3-monooxygenase: KMO (127559603).
4) 3-Hydroxy-L-kynurenine => 3-Hydroxyanthranilate. 3-Hydroxy-L-kynurenine + H2O <=> 3-Hydroxyanthranilate + L-Alanine (R02668, EC 3.7.1.3). Catalysed by kynureninase: KYNU (127554372).
5) 3-Hydroxyanthranilate => 2-Amino-3-carboxymuconate semialdehyde. 3-Hydroxyanthranilate + Oxygen <=> 2-Amino-3-carboxymuconate semialdehyde (R02665, EC 1.13.11.6). Catalysed by 3-hydroxyanthranilate 3,4-dioxygenase: HAAO (127548026).
6) 2-Amino-3-carboxymuconate semialdehyde => 2-Aminomuconate semialdehyde. 2-Amino-3-carboxymuconate semialdehyde <=> 2-Aminomuconate semialdehyde + CO2 (R04323, EC 4.1.1.45). Catalysed by aminocarboxymuconate-semialdehyde decarboxylase: ACMSD (127554352).
7) 2-Aminomuconate semialdehyde => 2-Aminomuconate. 2-Aminomuconate semialdehyde + NAD+ + H2O <=> 2-Aminomuconate + H+ + NADH (R03889, EC 1.2.1.32). Catalysed by aminomuconate-semialdehyde dehydrogenase: ALDH8A1 (127562239).

[Melatonin biosynthesis, animals, tryptophan => serotonin => melatonin (module M00037, complete in this genome)]
1) L-Tryptophan => 5-Hydroxy-L-tryptophan. Reaction R01814. No gene is listed for this step.
2) 5-Hydroxy-L-tryptophan => Serotonin. 5-Hydroxy-L-tryptophan <=> Serotonin + CO2 (R02701, EC 4.1.1.28). Catalysed by aromatic-L-amino-acid/L-tryptophan decarboxylase: DDC (127553471).
3) Serotonin => N-Acetylserotonin. Acetyl-CoA + Serotonin <=> CoA + N-Acetylserotonin (R02911, EC 2.3.1.87). Catalysed by arylalkylamine N-acetyltransferase: AANAT (127560436).
4) N-Acetylserotonin => Melatonin. S-Adenosyl-L-methionine + N-Acetylserotonin <=> S-Adenosyl-L-homocysteine + Melatonin (R03130, EC 2.1.1.4). Catalysed by acetylserotonin O-methyltransferase: ASMT (127553690).

[Further reactions]
* L-Tryptophan => Tryptamine. L-Tryptophan <=> Tryptamine + CO2 (R00685, EC 4.1.1.105, 4.1.1.28). Catalysed by aromatic-L-amino-acid/L-tryptophan decarboxylase: DDC.
* 3-Hydroxyanthranilate => Cinnavalininate. 2 3-Hydroxyanthranilate + 4 Oxygen <=> Cinnavalininate + 2 Superoxide + 2 Hydrogen peroxide + 2 H+ (R02670, EC 1.11.1.6). Catalysed by catalase: CAT (127539793).
* Indole-3-acetaldehyde => Indole-3-acetate. Indole-3-acetaldehyde + NAD+ + H2O <=> Indole-3-acetate + NADH + H+ (R02678, EC 1.2.1.3). Catalysed by aldehyde dehydrogenase (NAD+): ALDH2 (127545479), ALDH16A1 (127556545), ALDH3A2 (127558784), ALDH1B1 (127560856); aldehyde dehydrogenase family 9 member A1: ALDH9A1 (127562963); aldehyde dehydrogenase family 7 member A1: ALDH7A1 (127560239).
* L-Tryptophan => Indolepyruvate. L-Tryptophan + H2O + Oxygen <=> Indolepyruvate + Ammonia + Hydrogen peroxide (R00677, EC 1.4.3.2). Catalysed by L-amino-acid oxidase: 127555560, 127555562, IL4I1 (127556598), 127560775.
* L-Formylkynurenine => Formylanthranilate. L-Formylkynurenine + H2O <=> Formylanthranilate + L-Alanine (R03936, EC 3.7.1.3). Catalysed by kynureninase: KYNU.
* Formylanthranilate => Anthranilate. Formylanthranilate + H2O <=> Formate + Anthranilate (R00988, EC 3.5.1.9). Catalysed by arylformamidase: AFMID.
* L-Kynurenine => Anthranilate. L-Kynurenine + H2O <=> Anthranilate + L-Alanine (R00987, EC 3.7.1.3). Catalysed by kynureninase: KYNU.
* L-Kynurenine => 4-(2-Aminophenyl)-2,4-dioxobutanoate. L-Kynurenine + 2-Oxoglutarate <=> 4-(2-Aminophenyl)-2,4-dioxobutanoate + L-Glutamate (R01956, EC 2.6.1.7). Catalysed by kynurenine---oxoglutarate transaminase / cysteine-S-conjugate beta-lyase / glutamine---phenylpyruvate transaminase: KYAT1 (127550865), KYAT3 (127563100); kynurenine/2-aminoadipate aminotransferase: AADAT (127540969).
* 3-Hydroxy-L-kynurenine => 4-(2-Amino-3-hydroxyphenyl)-2,4-dioxobutanoate. 3-Hydroxy-L-kynurenine + 2-Oxoglutarate <=> 4-(2-Amino-3-hydroxyphenyl)-2,4-dioxobutanoate + L-Glutamate (R04171, EC 2.6.1.7). Catalysed by kynurenine---oxoglutarate transaminase / cysteine-S-conjugate beta-lyase / glutamine---phenylpyruvate transaminase: KYAT1, KYAT3; kynurenine/2-aminoadipate aminotransferase: AADAT.
* 3-Hydroxykynurenamine => 4,8-Dihydroxyquinoline. 3-Hydroxykynurenamine + Oxygen <=> 4,8-Dihydroxyquinoline + Ammonia + Hydrogen peroxide (R04907, EC 1.4.3.4). Catalysed by monoamine oxidase: 127553902, 127553905.
* 2-Oxoadipate => Glutaryl-CoA. 2-Oxoadipate + CoA + NAD+ <=> Glutaryl-CoA + CO2 + NADH + H+ (R01933, EC 1.2.1.-). Catalysed by dihydrolipoyl dehydrogenase: DLD (127564815); 2-oxoglutarate dehydrogenase E2 component (dihydrolipoamide succinyltransferase): DLST (127549491); 2-oxoadipate dehydrogenase E1 component: DHTKD1 (127539055).
* Glutaryl-CoA => Crotonoyl-CoA. Glutaryl-CoA + Electron-transferring flavoprotein <=> Crotonoyl-CoA + Reduced electron-transferring flavoprotein + CO2 (R02488, EC 1.3.8.6). Catalysed by glutaryl-CoA dehydrogenase: GCDH (127544800).
* Crotonoyl-CoA => (S)-3-Hydroxybutanoyl-CoA. (S)-3-Hydroxybutanoyl-CoA <=> Crotonoyl-CoA + H2O (R03026, EC 4.2.1.17). Catalysed by enoyl-CoA hydratase / 3-hydroxyacyl-CoA dehydrogenase / 3,2-trans-enoyl-CoA isomerase: EHHADH (127563515); enoyl-CoA hydratase / long-chain 3-hydroxyacyl-CoA dehydrogenase: HADHA (127548772).
* (S)-3-Hydroxybutanoyl-CoA => Acetoacetyl-CoA. (S)-3-Hydroxybutanoyl-CoA + NAD+ <=> Acetoacetyl-CoA + NADH + H+ (R01975, EC 1.1.1.35). Catalysed by 3-hydroxyacyl-CoA dehydrogenase: HADH (127540771); enoyl-CoA hydratase / 3-hydroxyacyl-CoA dehydrogenase / 3,2-trans-enoyl-CoA isomerase: EHHADH.
* Acetoacetyl-CoA => Acetyl-CoA. 2 Acetyl-CoA <=> CoA + Acetoacetyl-CoA (R00238, EC 2.3.1.9). Catalysed by acetyl-CoA C-acetyltransferase: ACAT1 (127554956), ACAT2 (127562380).
* 5-Hydroxy-N-formylkynurenine => 5-Hydroxykynurenine. 5-Hydroxy-N-formylkynurenine + H2O <=> 5-Hydroxykynurenine + Formate (R04911, EC 3.5.1.9). Catalysed by arylformamidase: AFMID.
* 5-Hydroxykynurenine => 5-Hydroxykynurenamine. 5-Hydroxykynurenamine + CO2 <=> 5-Hydroxykynurenine (R04909, EC 4.1.1.28). Catalysed by aromatic-L-amino-acid/L-tryptophan decarboxylase: DDC.
* 5-Hydroxykynurenamine => 4,6-Dihydroxyquinoline. 5-Hydroxykynurenamine + H2O + Oxygen <=> 4,6-Dihydroxyquinoline + Ammonia + Hydrogen peroxide + H2O (R04908, EC 1.4.3.4). Catalysed by monoamine oxidase: 127553902, 127553905.
* Serotonin => 5-Hydroxyindoleacetaldehyde. Serotonin + H2O + Oxygen <=> 5-Hydroxyindoleacetaldehyde + Ammonia + Hydrogen peroxide (R02908, EC 1.4.3.4). Catalysed by monoamine oxidase: 127553902, 127553905.
* 5-Hydroxyindoleacetaldehyde => 5-Hydroxyindoleacetate. 5-Hydroxyindoleacetaldehyde + NAD+ + H2O <=> 5-Hydroxyindoleacetate + H+ + NADH (R04903, EC 1.2.1.3). Catalysed by aldehyde dehydrogenase (NAD+): ALDH2, ALDH16A1, ALDH3A2, ALDH1B1; aldehyde dehydrogenase family 9 member A1: ALDH9A1; aldehyde dehydrogenase family 7 member A1: ALDH7A1.
* 5-Hydroxyindoleacetate => 5-Methoxyindoleacetate. S-Adenosyl-L-methionine + 5-Hydroxyindoleacetate <=> S-Adenosyl-L-homocysteine + 5-Methoxyindoleacetate (R04905, EC 2.1.1.4). Catalysed by acetylserotonin O-methyltransferase: ASMT.
* 5-Hydroxyindoleacetaldehyde => 5-Hydroxyindoleacetate. 5-Hydroxyindoleacetaldehyde + Oxygen + H2O <=> 5-Hydroxyindoleacetate + Hydrogen peroxide (R04904, EC 1.2.3.1). Catalysed by aldehyde oxidase: 127554414, 127554416, 127557040, 127557273.
* Melatonin => 6-Hydroxymelatonin. Melatonin + [Reduced NADPH---hemoprotein reductase] + Oxygen <=> 6-Hydroxymelatonin + [Oxidized NADPH---hemoprotein reductase] + H2O (R03629, EC 1.14.14.1). Catalysed by cytochrome P450 family 1 subfamily A1: 127551979; cytochrome P450 family 1 subfamily A2: 127551978; cytochrome P450 family 1 subfamily B1: 127547991.
* Tryptamine => Indole-3-acetaldehyde. Tryptamine + H2O + Oxygen <=> Indole-3-acetaldehyde + Ammonia + Hydrogen peroxide (R02173, EC 1.4.3.22, 1.4.3.4). Catalysed by monoamine oxidase: 127553902, 127553905; diamine oxidase: AOC1 (127564613).

[Modules complete in this genome]
* Melatonin biosynthesis, animals, tryptophan => serotonin => melatonin (M00037)
* Tryptophan metabolism, tryptophan => kynurenine => 2-aminomuconate (M00038)
* NAD biosynthesis, tryptophan => quinolinate => NAD (M00912)
